Biotin metabolism in Burkholderia sp. (strain 383)
Subsystem of Path2Models BMID000000141402, a genome-scale metabolic model of Burkholderia sp. (strain 383). It holds 18 reactions and 36 genes.
The model assigns no subsystems; reactions are grouped by the KEGG pathway of their KEGG reaction, so a group may be only a fragment of its pathway. Arrows are two-way because the pipeline did not curate directions.

- H(+) + AMP + Holo-[carboxylase] <-> biotinyl-5'-AMP + Apo-[carboxylase] in the intracellular. Biotinyl-5'-AMP:apo-[carboxylase] ligase (AMP-forming) (EC 6.3.4.10, 6.3.4.11, 6.3.4.15, 6.3.4.9), encoded by Bcep18194_A6247. KEGG R05145.
- H(+) + ATP + biotin <-> diphosphate(3-) + biotinyl-5'-AMP in the intracellular. biotin:CoA ligase (AMP-forming) (EC 6.2.1.11, 6.3.4.10, 6.3.4.11, 6.3.4.15, 6.3.4.9), encoded by Bcep18194_A6247. KEGG R01074.
- diphosphate(3-) + AMP + pimeloyl-CoA(5-) <-> CoA + pimelate(2-) + ATP in the intracellular. 6-Carboxyhyxanoate:CoA ligase (AMP-forming) (EC 6.2.1.14), encoded by MetaCyc_GHLS_3165_MONOMER. KEGG R03209.
- 3 H(+) + dethiobiotin(1-) + ADP + phosphate <-> 7,8-diaminononanoate cation + CO(2) + ATP in the intracellular. 7,8-Diaminononanoate:carbon-dioxide cyclo-ligase (EC 6.3.3.3), encoded by Bcep18194_A6277 or MetaCyc_GHLS_3166_MONOMER. KEGG R03182.
- H(+) + L-alanine zwitterion + pimeloyl-CoA(5-) <-> 8-amino-7-oxononanoic acid zwitterion + CoA + CO(2) in the intracellular. 6-Carboxyhexanoyl-CoA:L-alanine C-carboxyhexanoyltransferase (decarboxylating) (EC 2.3.1.47), encoded by Bcep18194_A6276 or MetaCyc_GHLS_3165_MONOMER. KEGG R03210.
- 8-amino-7-oxononanoic acid zwitterion + S-adenosyl-L-methionine <-> 7,8-diaminononanoate cation + S-adenosyl-4-methylthio-2-oxobutanoate in the intracellular. S-Adenosyl-L-methionine:8-amino-7-oxononanoate aminotransferase (EC 2.6.1.62), encoded by Bcep18194_A6275 or MetaCyc_GHLS_3164_MONOMER. KEGG R03231.
- 8-amino-7-oxononanoic acid zwitterion + CO(2) + holo-[acyl-carrier protein] <-> Pimelyl-[acyl-carrier protein] + L-alanine zwitterion in the intracellular. RXN-11484.c (EC 2.3.1.47), encoded by Bcep18194_A6276. KEGG R10124.
- CO(2) + holo-[acyl-carrier protein] + 3-Ketopimeloyl-[acp] methyl ester <-> carboxyacetyl-[acyl-carrier protein] + Glutaryl-[acp] methyl ester in the intracellular. glutaryl-[acp]-methyl-ester:malonyl-[acyl-carrier protein] C-acyltransferase (decarboxylating) (EC 2.3.1.179, 2.3.1.41), encoded by Bcep18194_A6096 or Bcep18194_A4237 or Bcep18194_B1918 or Bcep18194_C6697. KEGG R10119.
- H(+) + NADPH + Enoylglutaryl-[acp] methyl ester <-> NADP(+) + Glutaryl-[acp] methyl ester in the intracellular. glutaryl-[acp]-methyl-ester:NADP+ oxidoreductase (EC 1.3.1.10), encoded by Bcep18194_B2636. KEGG R10118.
- H(+) + NADPH + 3-Ketoglutaryl-[acp] methyl ester <-> NADP(+) + 3-Hydroxyglutaryl-[acp] methyl ester in the intracellular. 3-hydroxyglutaryl-[acp]-methyl-ester:NADP+ oxidoreductase (EC 1.1.1.100), encoded by Bcep18194_A4235 or Bcep18194_A4562 or Bcep18194_A4911 or Bcep18194_A5619 or Bcep18194_A5746 or Bcep18194_A5811 or Bcep18194_A6088 or Bcep18194_B0623 or Bcep18194_B0903 or Bcep18194_B1002 or Bcep18194_B1189 or Bcep18194_B1443 or Bcep18194_B2504 or Bcep18194_B3095 or Bcep18194_C6694 or Bcep18194_C6740 or Bcep18194_C6936 or Bcep18194_C7112 or Bcep18194_C7276 or Bcep18194_C7331. KEGG R10116.
- H2O + Enoylglutaryl-[acp] methyl ester <-> 3-Hydroxyglutaryl-[acp] methyl ester in the intracellular. 3-hydroxyglutaryl-[acp]-methyl-ester hydro-lyase (EC 4.2.1.59), encoded by Bcep18194_A5318. KEGG R10117.
- H(+) + NADPH + 3-Ketopimeloyl-[acp] methyl ester <-> NADP(+) + 3-Hydroxypimeloyl-[acp] methyl ester in the intracellular. 3-hydroxypimeloyl-[acp]-methyl-ester:NADP+ oxidoreductase (EC 1.1.1.100), encoded by Bcep18194_A4235 or Bcep18194_A4562 or Bcep18194_A4911 or Bcep18194_A5619 or Bcep18194_A5746 or Bcep18194_A5811 or Bcep18194_A6088 or Bcep18194_B0623 or Bcep18194_B0903 or Bcep18194_B1002 or Bcep18194_B1189 or Bcep18194_B1443 or Bcep18194_B2504 or Bcep18194_B3095 or Bcep18194_C6694 or Bcep18194_C6740 or Bcep18194_C6936 or Bcep18194_C7112 or Bcep18194_C7276 or Bcep18194_C7331. KEGG R10120.
- H2O + Enoylpimeloyl-[acp] methyl ester <-> 3-Hydroxypimeloyl-[acp] methyl ester in the intracellular. 3-hydroxypimeloyl-[acp]-methyl-ester hydro-lyase (EC 4.2.1.59), encoded by Bcep18194_A5318. KEGG R10121.
- H(+) + NADPH + Enoylpimeloyl-[acp] methyl ester <-> Pimelyl-[acyl-carrier protein] methyl ester + NADP(+) in the intracellular. pimelyl-[acyl-carrier protein]-methyl-ester:NADP+ oxidoreductase (EC 1.3.1.10), encoded by Bcep18194_B2636. KEGG R10122.
- H(+) + S-adenosyl-L-homocysteine + Malonyl-[acp] methyl ester <-> S-adenosyl-L-methionine + carboxyacetyl-[acyl-carrier protein] in the intracellular. S-adenosyl-L-methionine:malonyl-CoA O-methyltransferase (EC 2.1.1.197), encoded by Bcep18194_A6178. KEGG R09543.
- 2 H(+) + dethiobiotin(1-) + 2 S-adenosyl-L-methionine + 2 e(-) + a sulfur acceptor <-> biotin + 2 5'-deoxyadenosine + 2 L-methionine zwitterion in the intracellular. dethiobiotin:sulfur sulfurtransferase (EC 2.8.1.6), encoded by Bcep18194_A6278. KEGG R01078.
- CO(2) + holo-[acyl-carrier protein] + 3-Ketoglutaryl-[acp] methyl ester <-> carboxyacetyl-[acyl-carrier protein] + Malonyl-[acp] methyl ester in the intracellular. malonyl-[acyl-carrier protein]-methyl-ester:malonyl-[acyl-carrier protein] C-acyltransferase (EC 2.3.1.179, 2.3.1.41), encoded by Bcep18194_A6096 or Bcep18194_A4237 or Bcep18194_B1918 or Bcep18194_C6697. KEGG R10115.
- 2 H2O + Holo-[carboxylase] <-> Biocytin + 2 a peptide in the intracellular. R04869 (EC 3.4.-.-), encoded by Bcep18194_B0371. KEGG R04869.